# Tyrosine metabolism - Methylomarinum roseum
KEGG pathway mech00350
Organism: Methylomarinum roseum (Prokaryotes > Bacteria > other Gammaproteobacteria > Methylomarinum)
Genes are placed on KEGG's reference pathway by orthology. The organism may not use every step.
Class: Metabolism > Amino acid metabolism

## Reactions
L-Tyrosine <=> 3-(4-Hydroxyphenyl)pyruvate. L-Tyrosine + 2-Oxoglutarate <=> 3-(4-Hydroxyphenyl)pyruvate + L-Glutamate (R00734, EC 2.6.1.1, 2.6.1.9). Catalysed by aspartate aminotransferase: Q9L42_016305; histidinol-phosphate aminotransferase: hisC (Q9L42_007335), hisC (Q9L42_015450).
3-(4-Hydroxyphenyl)pyruvate <=> 2-Hydroxy-3-(4-hydroxyphenyl)propenoate (R03342, EC 5.3.2.1). Catalysed by phenylpyruvate tautomerase: Q9L42_012355.
Succinate semialdehyde => Succinate. Succinate semialdehyde + NAD+ + H2O <=> Succinate + NADH + H+ (R00713, EC 1.2.1.16). Catalysed by succinate-semialdehyde dehydrogenase / glutarate-semialdehyde dehydrogenase: Q9L42_007575, Q9L42_007735.
Succinate semialdehyde => Succinate. Succinate semialdehyde + NADP+ + H2O <=> Succinate + NADPH + H+ (R00714, EC 1.2.1.16, 1.2.1.79). Catalysed by succinate-semialdehyde dehydrogenase / glutarate-semialdehyde dehydrogenase: Q9L42_007575, Q9L42_007735.
3,4-Dihydroxyphenylethyleneglycol <=> 3,4-Dihydroxymandelaldehyde. 3,4-Dihydroxyphenylethyleneglycol + NAD+ <=> 3,4-Dihydroxymandelaldehyde + NADH + H+ (R04880, EC 1.1.1.1). Catalysed by alcohol dehydrogenase, propanol-preferring: Q9L42_005160.

## Other genes on the map
Q9L42_014035: SDR family NAD(P)-dependent oxidoreductase [K16216; EC 1.1.1.320]
